Biotin biosynthesis in Colwellia demingiae

Class: Cofactor biosynthesis. Proteins placed by automatic annotation (unreviewed entries).

Sub-pathway: 7,8-diaminononanoate from 8-amino-7-oxononanoate (SAM route)
Step 1 of 1: adenosylmethionine--8-amino-7-oxononanoate transaminase (EC 2.6.1.62). Genes: bioA (ESZ36_18485, A0A5C6Q959)
  (8S)-8-amino-7-oxononanoate + S-adenosyl-L-methionine = S-adenosyl-4-methylsulfanyl-2-oxobutanoate + (7R,8S)-7,8-diammoniononanoate [RHEA:16861]

Sub-pathway: biotin from 7,8-diaminononanoate
Step 1 of 2: dethiobiotin synthase (EC 6.3.3.3). Genes: bioD (ESZ36_18505, A0A5C6Q8M0)
  (7R,8S)-7,8-diammoniononanoate + CO2 + ATP = (4R,5S)-dethiobiotin + ADP + phosphate + 3 H(+) [RHEA:15805]
Step 2 of 2: biotin synthase (EC 2.8.1.6). Genes: bioB (ESZ36_18490, A0A5C6Q8Y8)
  (4R,5S)-dethiobiotin + (sulfur carrier)-SH + 2 reduced [2Fe-2S]-[ferredoxin] + 2 S-adenosyl-L-methionine = (sulfur carrier)-H + biotin + 2 5'-deoxyadenosine + 2 L-methionine + 2 oxidized [2Fe-2S]-[ferredoxin] [RHEA:22060]

Not placed at a step:
Member: malonyl-[acyl-carrier protein] O-methyltransferase (EC 2.1.1.197). Genes: bioC (ESZ36_18500, A0A5C6Q8D3)
  malonyl-[ACP] + S-adenosyl-L-methionine = malonyl-[ACP] methyl ester + S-adenosyl-L-homocysteine [RHEA:17105]
Member: pimeloyl-[acyl-carrier protein] methyl ester esterase (EC 3.1.1.85). Genes: bioH (ESZ36_15665, A0A5C6QB64)
  6-carboxyhexanoyl-[ACP] methyl ester + H2O = 6-carboxyhexanoyl-[ACP] + methanol + H(+) [RHEA:42700]
